Organism: Streptococcus criceti HS-6. Proteins placed by automatic annotation (unreviewed entries).

Sub-pathway: FMN from riboflavin (ATP route)
Step 1 of 1: riboflavin kinase (EC 2.7.1.26); FAD synthase (EC 2.7.7.2). Genes: STRCR_1278 (G5JML6)
  riboflavin + ATP = FMN + ADP + H(+) [RHEA:14357]
  FMN + ATP + H(+) = FAD + diphosphate [RHEA:17237]

Pathway: FMN biosynthesis (cofactor biosynthesis) in Streptococcus criceti HS-6.
